# Aminoacyl-tRNA biosynthesis - Candidatus Kirkpatrickella diaphorinae
KEGG pathway kdp00970
Organism: Candidatus Kirkpatrickella diaphorinae (Prokaryotes > Bacteria > Alphaproteobacteria > Kirkpatrickella)
Projected from a reference pathway through KEGG orthologs, so not all of it need apply to this organism.
Class: Genetic Information Processing > Translation

Reactions
* L-Tyrosine => L-Tyrosyl-tRNA(Tyr). ATP + L-Tyrosine + tRNA(Tyr) <=> AMP + Diphosphate + L-Tyrosyl-tRNA(Tyr) (R02918, EC 6.1.1.1). Catalysed by tyrosyl-tRNA synthetase: tyrS (N5W20_05895).
* L-Alanine => L-Alanyl-tRNA. ATP + L-Alanine + tRNA(Ala) <=> AMP + Diphosphate + L-Alanyl-tRNA (R03038, EC 6.1.1.7). Catalysed by alanyl-tRNA synthetase: alaS (N5W20_03445).
* L-Arginine => L-Arginyl-tRNA(Arg). ATP + L-Arginine + tRNA(Arg) <=> AMP + Diphosphate + L-Arginyl-tRNA(Arg) (R03646, EC 6.1.1.19). Catalysed by arginyl-tRNA synthetase: argS (N5W20_01300).
* L-Asparaginyl-tRNA(Asn) => L-Aspartyl-tRNA(Asn). L-Asparaginyl-tRNA(Asn) + L-Glutamate + Orthophosphate + ADP <=> L-Aspartyl-tRNA(Asn) + L-Glutamine + ATP + H2O (R04212, EC 6.3.5.6). Catalysed by aspartyl-tRNA(Asn)/glutamyl-tRNA(Gln) amidotransferase subunit A: gatA (N5W20_02705); aspartyl-tRNA(Asn)/glutamyl-tRNA(Gln) amidotransferase subunit B: gatB (N5W20_02700); aspartyl-tRNA(Asn)/glutamyl-tRNA(Gln) amidotransferase subunit C: gatC (N5W20_02710).
* L-Cysteine => L-Cysteinyl-tRNA(Cys). ATP + L-Cysteine + tRNA(Cys) <=> AMP + Diphosphate + L-Cysteinyl-tRNA(Cys) (R03650, EC 6.1.1.16). Catalysed by cysteinyl-tRNA synthetase: cysS (N5W20_05075).
* Glutaminyl-tRNA => L-Glutamyl-tRNA(Gln). Glutaminyl-tRNA + L-Glutamate + Orthophosphate + ADP <=> L-Glutamyl-tRNA(Gln) + L-Glutamine + ATP + H2O (R03905, EC 6.3.5.7). Catalysed by aspartyl-tRNA(Asn)/glutamyl-tRNA(Gln) amidotransferase subunit A: gatA; aspartyl-tRNA(Asn)/glutamyl-tRNA(Gln) amidotransferase subunit B: gatB; aspartyl-tRNA(Asn)/glutamyl-tRNA(Gln) amidotransferase subunit C: gatC.
* Glycine => Glycyl-tRNA(Gly). ATP + Glycine + tRNA(Gly) <=> AMP + Diphosphate + Glycyl-tRNA(Gly) (R03654, EC 6.1.1.14). Catalysed by glycyl-tRNA synthetase alpha chain: N5W20_01265; glycyl-tRNA synthetase beta chain: glyS (N5W20_01260).
* L-Histidine => L-Histidyl-tRNA(His). ATP + L-Histidine + tRNA(His) <=> AMP + Diphosphate + L-Histidyl-tRNA(His) (R03655, EC 6.1.1.21). Catalysed by histidyl-tRNA synthetase: hisS (N5W20_02635).
* L-Isoleucine => L-Isoleucyl-tRNA(Ile). ATP + L-Isoleucine + tRNA(Ile) <=> AMP + Diphosphate + L-Isoleucyl-tRNA(Ile) (R03656, EC 6.1.1.5). Catalysed by isoleucyl-tRNA synthetase: ileS (N5W20_08645).
* L-Leucine => L-Leucyl-tRNA. ATP + L-Leucine + tRNA(Leu) <=> AMP + Diphosphate + L-Leucyl-tRNA (R03657, EC 6.1.1.4). Catalysed by leucyl-tRNA synthetase: leuS (N5W20_00700).
* L-Lysine => L-Lysyl-tRNA. ATP + L-Lysine + tRNA(Lys) <=> AMP + Diphosphate + L-Lysyl-tRNA (R03658, EC 6.1.1.6). Catalysed by lysyl-tRNA synthetase, class I: N5W20_04515.
* L-Methionine => L-Methionyl-tRNA. ATP + L-Methionine + tRNA(Met) <=> AMP + Diphosphate + L-Methionyl-tRNA (R03659, EC 6.1.1.10). Catalysed by methionyl-tRNA synthetase: metG (N5W20_03040).
* L-Methionyl-tRNA + 10-Formyltetrahydrofolate <=> Tetrahydrofolate + N-Formylmethionyl-tRNA (R03940, EC 2.1.2.9). Catalysed by methionyl-tRNA formyltransferase: fmt (N5W20_04835).
* L-Phenylalanine => L-Phenylalanyl-tRNA(Phe). ATP + L-Phenylalanine + tRNA(Phe) <=> AMP + Diphosphate + L-Phenylalanyl-tRNA(Phe) (R03660, EC 6.1.1.20). Catalysed by phenylalanyl-tRNA synthetase alpha chain: pheS (N5W20_01465); phenylalanyl-tRNA synthetase beta chain: pheT (N5W20_01470).
* L-Proline => L-Prolyl-tRNA(Pro). ATP + L-Proline + tRNA(Pro) <=> AMP + Diphosphate + L-Prolyl-tRNA(Pro) (R03661, EC 6.1.1.15). Catalysed by prolyl-tRNA synthetase: N5W20_02405.
* L-Serine => L-Seryl-tRNA(Ser). ATP + L-Serine + tRNA(Ser) <=> AMP + Diphosphate + L-Seryl-tRNA(Ser) (R03662, EC 6.1.1.11). Catalysed by seryl-tRNA synthetase: serS (N5W20_01330).
* L-Threonine => L-Threonyl-tRNA(Thr). ATP + L-Threonine + tRNA(Thr) <=> AMP + Diphosphate + L-Threonyl-tRNA(Thr) (R03663, EC 6.1.1.3). Catalysed by threonyl-tRNA synthetase: thrS (N5W20_08455).
* L-Tryptophan => L-Tryptophanyl-tRNA(Trp). ATP + L-Tryptophan + tRNA(Trp) <=> AMP + Diphosphate + L-Tryptophanyl-tRNA(Trp) (R03664, EC 6.1.1.2). Catalysed by tryptophanyl-tRNA synthetase: trpS (N5W20_04015).
* L-Valine => L-Valyl-tRNA(Val). ATP + L-Valine + tRNA(Val) <=> AMP + Diphosphate + L-Valyl-tRNA(Val) (R03665, EC 6.1.1.9). Catalysed by valyl-tRNA synthetase: N5W20_02935.
* L-Aspartate => L-Aspartyl-tRNA(Asp). tRNA(Asp) + L-Aspartate + ATP <=> L-Aspartyl-tRNA(Asp) + Diphosphate + AMP (R05577, EC 6.1.1.12). Catalysed by aspartyl-tRNA synthetase: aspS (N5W20_01280).
* L-Glutamate => L-Glutamyl-tRNA(Glu). tRNA(Glu) + L-Glutamate + ATP <=> L-Glutamyl-tRNA(Glu) + Diphosphate + AMP (R05578, EC 6.1.1.17). Catalysed by glutamyl-tRNA synthetase: gltX (N5W20_01380), gltX (N5W20_08735).
* L-Serine => L-Seryl-tRNA(Sec). ATP + L-Serine + tRNA(Sec) <=> AMP + Diphosphate + L-Seryl-tRNA(Sec) (R08218, EC 6.1.1.11). Catalysed by seryl-tRNA synthetase: serS.

Other genes on the map
* N5W20_07945: tRNA-Ala [K14218]
* N5W20_06285: tRNA-Asp [K14221]
* N5W20_07000: tRNA-Gly [K14225]
* N5W20_02580: tRNA-Leu [K14228]
* N5W20_07430: tRNA-Pro [K14232]
